One subsystem of mmsyn_V5_bmb_sw_exnh3_17 (SystemsBioinformatics/ecmtool), a genome-scale metabolic model of synthetic bacterium JCVI-Syn3A: 19 reactions and 20 genes.
The model file names no subsystems; reactions are grouped by the subsystem or pathway that their identifiers have in BiGG, VMH, KEGG or MetaCyc, so a group may be only a fragment of its pathway.

reaction | equation | compartment | EC | gene rule | PMID
Methionyl-tRNA synthetase | ATP + L-Methionine + TRNA(Met) => AMP + L-methionyl-tRNA(Met) + Diphosphate | cytosol | 6.1.1.10 | MMSYN1_0012 | -
Methionyl-tRNA formyltransferase | 10-formyltetrahydrofolate tri-L-glutamate + L-methionyl-tRNA(Met) => N-formylmethionyl-tRNA(Met) + H+ + tetrahydrofolate tri-L-glutamate | cytosol | 2.1.2.9 | MMSYN1_0390 | -
Isoleucyl-tRNA synthetase | ATP + L-Isoleucine + TRNA(Ile) => AMP + L-Isoleucyl-tRNA(Ile) + Diphosphate | cytosol | 6.1.1.5 | MMSYN1_0519 | -
Valyl-tRNA synthetase | ATP + TRNA(Val) + L-Valine => AMP + Diphosphate + L-Valyl-tRNA(Val) | cytosol | 6.1.1.9 | MMSYN1_0260 | -
Leucyl-tRNA synthetase | ATP + L-Leucine + TRNA(Leu) => AMP + L-Leucyl-tRNA(Leu) + Diphosphate | cytosol | 6.1.1.4 | MMSYN1_0634 | -
Cysteinyl-tRNA synthetase | ATP + L-Cysteine + TRNA(Cys) => AMP + L-Cysteinyl-tRNA(Cys) + Diphosphate | cytosol | 6.1.1.15, 6.1.1.16 | MMSYN1_0837 | -
Arginyl-tRNA synthetase | L-Arginine + ATP + TRNA(Arg) => AMP + L-Arginyl-tRNA(Arg) + Diphosphate | cytosol | 6.1.1.19 | MMSYN1_0535 | -
Tyrosyl-tRNA synthetase | ATP + TRNA(Tyr) + L-Tyrosine => AMP + Diphosphate + L-Tyrosyl-tRNA(Tyr) | cytosol | 6.1.1.1 | MMSYN1_0613 | -
Tryptophanyl-tRNA synthetase | ATP + TRNA(Trp) + L-Tryptophan => AMP + Diphosphate + L-Tryptophanyl-tRNA(Trp) | cytosol | 6.1.1.2 | MMSYN1_0308 | -
Seryl-tRNA synthetase | ATP + L-Serine + TRNA(Ser) => AMP + Diphosphate + L-Seryl-tRNA(Ser) | cytosol | 6.1.1.11 | MMSYN1_0061 | -
Threonyl-tRNA synthetase | ATP + L-Threonine + TRNA(Thr) => AMP + Diphosphate + L-Threonyl-tRNA(Thr) | cytosol | 6.1.1.3 | MMSYN1_0222 | -
Prolyl-tRNA synthetase | ATP + L-Proline + TRNA(Pro) => AMP + Diphosphate + L-Prolyl-tRNA(Pro) | cytosol | 6.1.1.15 | MMSYN1_0282 | -
Aspartyl-tRNA synthetase | L-Aspartate + ATP + TRNA(Asp) => AMP + L-Aspartyl-tRNA(Asp) + Diphosphate | cytosol | 6.1.1.12, 6.1.1.23 | MMSYN1_0287 | -
Asparaginyl-tRNA synthetase | L-Asparagine + ATP + TRNA(Asn) => AMP + L-Asparaginyl-tRNA(Asn) + Diphosphate | cytosol | 6.1.1.22 | MMSYN1_0076 | -
Lysyl-tRNA synthetase | ATP + L-Lysine + TRNA(Lys) => AMP + L-lysyl-tRNA(Lys) + Diphosphate | cytosol | 6.1.1.6 | MMSYN1_0064 | -
Histidyl-tRNA synthetase | ATP + L-Histidine + TRNA(His) => AMP + L-Histidyl-tRNA(His) + Diphosphate | cytosol | 6.1.1.21 | MMSYN1_0288 | -
Phenylalanyl-tRNA synthetase | ATP + L-Phenylalanine + TRNA(Phe) => AMP + L-Phenylalanyl-tRNA(Phe) + Diphosphate | cytosol | 6.1.1.20 | MMSYN1_0528 and MMSYN1_0529 | -
Alanyl-tRNA synthetase | L-Alanine + ATP + TRNA(Ala) => L-Alanyl-tRNA(Ala) + AMP + Diphosphate | cytosol | 6.1.1.7 | MMSYN1_0163 | -
Glycyl-tRNA synthetase | ATP + Glycine + TRNA(Gly) => AMP + Glycyl-tRNA(Gly) + Diphosphate | cytosol | 6.1.1.14 | MMSYN1_0405 | -

Subsystem: tRNA charging